Chorismate biosynthesis in Stentor coeruleus

Class: Metabolic intermediate biosynthesis. Proteins placed by automatic annotation (unreviewed entries).

Sub-pathway: chorismate from D-erythrose 4-phosphate and phosphoenolpyruvate
Step 1 of 7: 3-deoxy-7-phosphoheptulonate synthase (EC 2.5.1.54). Genes: SteCoe_31206 (A0A1R2B1Y3)
  D-erythrose 4-phosphate + phosphoenolpyruvate + H2O = 7-phospho-2-dehydro-3-deoxy-D-arabino-heptonate + phosphate [RHEA:14717]
Step 7 of 7: chorismate synthase (EC 4.2.3.5). Genes: SteCoe_24159 (A0A1R2BI49)
  5-O-(1-carboxyvinyl)-3-phosphoshikimate = chorismate + phosphate [RHEA:21020]
